A KEGG organism pathway
Organism: Sulfurospirillum sp. 1612 (Prokaryotes > Bacteria > Campylobacterota > Sulfurospirillum)
Projected from a reference pathway through KEGG orthologs, so not all of it need apply to this organism.
Only part of this genome's gene assignments is listed here.

Reactions:
  UDP-alpha-D-galactose <=> UDP-glucose. UDP-glucose <=> UDP-alpha-D-galactose (R00291, EC 5.1.3.2). Catalysed by UDP-glucose 4-epimerase: galE (SFB89_09035).
  D-Glucose 1-phosphate <=> UDP-glucose. UTP + D-Glucose 1-phosphate <=> Diphosphate + UDP-glucose (R00289, EC 2.7.7.9). Catalysed by UTP--glucose-1-phosphate uridylyltransferase: galU (SFB89_00130).
  D-Glucose 1-phosphate <=> alpha-D-Glucose 6-phosphate (R00959, EC 5.4.2.2). Catalysed by phosphoglucomutase: pgm (SFB89_08200).

Name of this pathway: Galactose metabolism - Sulfurospirillum sp. 1612
KEGG pathway sulu00052
Class: Metabolism > Carbohydrate metabolism
